Myo-inositol biosynthesis in Myotis lucifugus

Class: Polyol metabolism. Proteins placed by automatic annotation (unreviewed entries).

Sub-pathway: myo-inositol from D-glucose 6-phosphate
Step 1 of 2: inositol-3-phosphate synthase (EC 5.5.1.4). Genes: LOC102434115 (G1NX43)
  D-glucose 6-phosphate = 1D-myo-inositol 3-phosphate [RHEA:10716]
Step 2 of 2: inositol-phosphate phosphatase (EC 3.1.3.25); D-galactose 1-phosphate phosphatase (EC 3.1.3.94). Genes: IMPA1 (G1QDC4)
  a myo-inositol phosphate + H2O = myo-inositol + phosphate [RHEA:24056]
  alpha-D-glucose 1-phosphate + H2O = D-glucose + phosphate [RHEA:19933]
  1D-myo-inositol 6-phosphate + H2O = myo-inositol + phosphate [RHEA:44160]
  adenosine 2'-phosphate + H2O = adenosine + phosphate [RHEA:37343]
  1D-myo-inositol 4-phosphate + H2O = myo-inositol + phosphate [RHEA:30735]
  alpha-D-galactose 1-phosphate + H2O = D-galactose + phosphate [RHEA:29315]
  1D-myo-inositol 1-phosphate + H2O = myo-inositol + phosphate [RHEA:27670]
  1D-myo-inositol 2-phosphate + H2O = myo-inositol + phosphate [RHEA:44152]
  glycerol 2-phosphate + H2O = glycerol + phosphate [RHEA:13105]
  1D-myo-inositol 3-phosphate + H2O = myo-inositol + phosphate [RHEA:30739]
  1D-myo-inositol 5-phosphate + H2O = myo-inositol + phosphate [RHEA:44156]
  beta-D-fructose 1-phosphate + H2O = D-fructose + phosphate [RHEA:35603]
  scyllo-inositol 1-phosphate + H2O = scyllo-inositol + phosphate [RHEA:82131]
  D-glucose 6-phosphate + H2O = D-glucose + phosphate [RHEA:16689]
Step 2 of 2: inositol-phosphate phosphatase (EC 3.1.3.25); D-galactose 1-phosphate phosphatase (EC 3.1.3.94). Genes: IMPA2 (G1PHM6)
  a myo-inositol phosphate + H2O = myo-inositol + phosphate [RHEA:24056]
  alpha-D-galactose 1-phosphate + H2O = D-galactose + phosphate [RHEA:29315]
  beta-D-fructose 1-phosphate + H2O = D-fructose + phosphate [RHEA:35603]
  D-glucose 6-phosphate + H2O = D-glucose + phosphate [RHEA:16689]
  scyllo-inositol 1-phosphate + H2O = scyllo-inositol + phosphate [RHEA:82131]
